very long chain fatty acid biosynthesis II in Penicillium griseofulvum
Subsystem of Pgriseofulvum (Penicillium-GEMs), a genome-scale metabolic model of Penicillium griseofulvum. It holds 5 reactions and 2 genes.
The model file names no subsystems; reactions are grouped by the subsystem or pathway that their identifiers have in BiGG, VMH, KEGG or MetaCyc, so a group may be only a fragment of its pathway.

reaction | equation | compartment | EC | gene rule | PMID
RXN-13305: no name ENZRXN-20293 | (3R)-3-hydroxy-cerotoyl-CoA → trans-cerot-2-enoyl-CoA + H2O | CCO-CYTOSOL | - | KXG47952.1 | -
RXN-13297: no name ENZRXN-20313 | docosanoyl-CoA + H+ + malonyl-CoA → 3-oxo-lignoceroyl-CoA + CoA + CO2 | CCO-CYTOSOL | - | KXG49849.1 | -
RXN-13303: no name ENZRXN-20291 | (3R)-3-hydroxy-behenoyl-CoA → H2O + trans-docos-2-enoyl-CoA | CCO-CYTOSOL | - | KXG47952.1 | -
RXN-13302: no name ENZRXN-20285 | (3R)-3-hydroxy-arachidoyl-CoA → H2O + trans-arachido-2-enoyl-CoA | CCO-CYTOSOL | - | KXG47952.1 | -
RXN-13304: no name ENZRXN-20292 | (3R)-3-hydroxy-lignoceroyl-CoA → trans-lignocer-2-enoyl-CoA + H2O | CCO-CYTOSOL | - | KXG47952.1 | -